Organism: Rynchops niger. Proteins placed by automatic annotation (unreviewed entries).

Sub-pathway: CDP-diacylglycerol from sn-glycerol 3-phosphate
Step 3 of 3: phosphatidate cytidylyltransferase (EC 2.7.7.41). Genes: Cds1 (RYNNIG_R10291, A0A7L1JWJ7)
  a 1,2-diacyl-sn-glycero-3-phosphate + CTP + H(+) = a CDP-1,2-diacyl-sn-glycerol + diphosphate [RHEA:16229]
  1-octadecanoyl-2-(5Z,8Z,11Z,14Z-eicosatetraenoyl)-sn-glycero-3-phosphate + CTP + H(+) = 1-octadecanoyl-2-(5Z,8Z,11Z,14Z-eicosatetraenoyl)-sn-glycero-3-cytidine-5'-diphosphate + diphosphate [RHEA:45648]
  1,2-di-(9Z,12Z-octadecadienoyl)-sn-glycero-3-phosphate + CTP + H(+) = 1,2-di-(9Z,12Z-octadecadienoyl)-sn-glycero-3-cytidine-5'-diphosphate + diphosphate [RHEA:45672]
  1-octadecanoyl-2-(9Z,12Z-octadecadienoyl)-sn-glycero-3-phosphate + CTP + H(+) = 1-octadecanoyl-2-(9Z,12Z-octadecadienoyl)-sn-glycero-3-cytidine-5'-diphosphate + diphosphate [RHEA:45660]
  1-hexadecanoyl-2-(5Z,8Z,11Z,14Z-eicosatetraenoyl)-sn-glycero-3-phosphate + CTP + H(+) = 1-hexadecanoyl-2-(5Z,8Z,11Z,14Z-eicosatetraenoyl)-sn-glycero-3-cytidine-5'-diphosphate + diphosphate [RHEA:45652]
  1,2-di-(5Z,8Z,11Z,14Z)-eicosatetraenoyl-sn-glycero-3-phosphate + CTP + H(+) = 1,2-di-(5Z,8Z,11Z,14Z-eicosatetraenoyl)-sn-glycero-3-cytidine-5'-diphosphate + diphosphate [RHEA:45656]
  1-octadecanoyl-2-(4Z,7Z,10Z,13Z,16Z,19Z-docosahexaenoyl)-sn-glycero-3-phosphate + CTP + H(+) = 1-octadecanoyl-2-(4Z,7Z,10Z,13Z,16Z,19Z-docosahexaenoyl)-sn-glycero-3-cytidine-5'-diphosphate + diphosphate [RHEA:45668]
  1,2-di-(9Z-octadecenoyl)-sn-glycero-3-phosphate + CTP + H(+) = 1,2-di-(9Z-octadecenoyl)-sn-glycero-3-cytidine-5'-diphosphate + diphosphate [RHEA:45676]
  1-octadecanoyl-2-(9Z-octadecenoyl)-sn-glycero-3-phosphate + CTP + H(+) = 1-octadecanoyl-2-(9Z-octadecenoyl)-sn-glycero-3-cytidine-5'-diphosphate + diphosphate [RHEA:45664]
Step 3 of 3: phosphatidate cytidylyltransferase (EC 2.7.7.41). Genes: Cds2 (RYNNIG_R01227, A0A7L1JGJ5)
  a 1,2-diacyl-sn-glycero-3-phosphate + CTP + H(+) = a CDP-1,2-diacyl-sn-glycerol + diphosphate [RHEA:16229]
  1,2-di-(5Z,8Z,11Z,14Z)-eicosatetraenoyl-sn-glycero-3-phosphate + CTP + H(+) = 1,2-di-(5Z,8Z,11Z,14Z-eicosatetraenoyl)-sn-glycero-3-cytidine-5'-diphosphate + diphosphate [RHEA:45656]
  1-octadecanoyl-2-(4Z,7Z,10Z,13Z,16Z,19Z-docosahexaenoyl)-sn-glycero-3-phosphate + CTP + H(+) = 1-octadecanoyl-2-(4Z,7Z,10Z,13Z,16Z,19Z-docosahexaenoyl)-sn-glycero-3-cytidine-5'-diphosphate + diphosphate [RHEA:45668]
  1-octadecanoyl-2-(9Z,12Z-octadecadienoyl)-sn-glycero-3-phosphate + CTP + H(+) = 1-octadecanoyl-2-(9Z,12Z-octadecadienoyl)-sn-glycero-3-cytidine-5'-diphosphate + diphosphate [RHEA:45660]
  1-octadecanoyl-2-(5Z,8Z,11Z,14Z-eicosatetraenoyl)-sn-glycero-3-phosphate + CTP + H(+) = 1-octadecanoyl-2-(5Z,8Z,11Z,14Z-eicosatetraenoyl)-sn-glycero-3-cytidine-5'-diphosphate + diphosphate [RHEA:45648]
  1-octadecanoyl-2-(9Z-octadecenoyl)-sn-glycero-3-phosphate + CTP + H(+) = 1-octadecanoyl-2-(9Z-octadecenoyl)-sn-glycero-3-cytidine-5'-diphosphate + diphosphate [RHEA:45664]
  1,2-di-(9Z,12Z-octadecadienoyl)-sn-glycero-3-phosphate + CTP + H(+) = 1,2-di-(9Z,12Z-octadecadienoyl)-sn-glycero-3-cytidine-5'-diphosphate + diphosphate [RHEA:45672]
  1,2-di-(9Z-octadecenoyl)-sn-glycero-3-phosphate + CTP + H(+) = 1,2-di-(9Z-octadecenoyl)-sn-glycero-3-cytidine-5'-diphosphate + diphosphate [RHEA:45676]
  1-hexadecanoyl-2-(5Z,8Z,11Z,14Z-eicosatetraenoyl)-sn-glycero-3-phosphate + CTP + H(+) = 1-hexadecanoyl-2-(5Z,8Z,11Z,14Z-eicosatetraenoyl)-sn-glycero-3-cytidine-5'-diphosphate + diphosphate [RHEA:45652]

Not placed at a step:
Other members. Genes: Tamm41 (RYNNIG_R01342, A0A7L1JGU2)

Pathway: CDP-diacylglycerol biosynthesis (phospholipid metabolism) in Rynchops niger.
